L-cysteine biosynthesis in Shimia marina

Class: Amino-acid biosynthesis. Proteins placed by automatic annotation (unreviewed entries).

Sub-pathway: L-cysteine from L-serine
Step 1 of 2: serine O-acetyltransferase (EC 2.3.1.30). Genes: cysE_2 (SHM7688_02921, A0A0P1ESF0)
  L-serine + acetyl-CoA = O-acetyl-L-serine + CoA [RHEA:24560]
Step 2 of 2: cysteine synthase (EC 2.5.1.47). Genes: cysK_1 (SHM7688_00718, A0A0N7LRN1)
  O-acetyl-L-serine + hydrogen sulfide = L-cysteine + acetate [RHEA:14829]
